Fatty acids biosynthesis in Cruoricaptor ignavus M1214

Genome GCF_014961145.1 (Bacteroidota); 15 of 15 orthologous groups present.

- AccA, Acetyl-CoA carboxylase alpha subunit (COG0825; EC 6.4.1.2): IMZ16_RS08080 (WP_193439622.1, 318 aa)
- AccB, Biotin carboxyl carrier protein (COG0511): IMZ16_RS08130 (WP_193439631.1, 167 aa)
- AccC, Biotin carboxylase (COG0439; EC 6.3.4.14): IMZ16_RS00250 (WP_193440006.1, 403 aa)
- AccD, Acetyl-CoA carboxylase beta subunit (COG0777; EC 6.4.1.2): IMZ16_RS06150 (WP_193439303.1, 283 aa)
- FabD, Malonyl CoA-acyl carrier protein transacylase (COG0331; EC 2.3.1.39): IMZ16_RS07620 (WP_193439553.1, 291 aa)
- FabH, 3-oxoacyl-[acyl-carrier-protein] synthase III (COG0332; EC 2.3.1.41;EC 2.3.1.180): IMZ16_RS00070 (WP_193439973.1, 355 aa), IMZ16_RS07775 (WP_073179227.1, 379 aa)
- FabG, 3-oxoacyl-[acyl-carrier-protein] reductase (COG1028; EC 1.1.1.100): IMZ16_RS03445 (WP_073180721.1, 290 aa), IMZ16_RS06515 (WP_193439365.1, 245 aa), IMZ16_RS07665 (WP_193439561.1, 243 aa)
- FabA, 3-hydroxymyristoyl/3-hydroxydecanoyl-[acyl carrier protein] dehydratase (COG0764; EC 4.2.1.59): IMZ16_RS07705 (WP_193439568.1, 125 aa), IMZ16_RS07770 (WP_227411494.1, 153 aa), IMZ16_RS08500 (WP_193440834.1, 466 aa)
- FabI, Enoyl-[acyl-carrier-protein] reductase (COG0623; EC 1.3.1.9): IMZ16_RS00630 (WP_193440069.1, 270 aa)
- FabB, 3-oxoacyl-[acyl-carrier-protein] synthase (COG0304; EC 2.3.1.41): IMZ16_RS04770 (WP_193440702.1, 414 aa), IMZ16_RS07670 (WP_193439562.1, 406 aa), IMZ16_RS07720 (WP_193439571.1, 353 aa), IMZ16_RS07725 (WP_193439572.1, 398 aa), IMZ16_RS07740 (WP_227411493.1, 386 aa)
- PaaJ, Acetyl-CoA acetyltransferase (COG0183; EC 2.3.1.9): IMZ16_RS00705 (WP_193440081.1, 394 aa), IMZ16_RS02285 (WP_073179414.1, 392 aa)
- FadB, 3-hydroxyacyl-CoA dehydrogenase (COG1250; EC 1.1.1.35): IMZ16_RS01585 (WP_193440227.1, 295 aa), IMZ16_RS02280 (WP_073179416.1, 801 aa)
- CaiD, Enoyl-CoA hydratase/carnithine racemase (COG1024; EC 4.2.1.17;EC 4.2.1.149): IMZ16_RS02280 (WP_073179416.1, 801 aa), IMZ16_RS03425 (WP_193440500.1, 251 aa), IMZ16_RS03430 (WP_073180738.1, 266 aa), IMZ16_RS05645 (WP_193439228.1, 255 aa)
- CaiA, Acyl-CoA dehydrogenase (COG1960; EC 1.3.99.-): IMZ16_RS02290 (WP_073179412.1, 592 aa), IMZ16_RS02465 (WP_193440347.1, 380 aa), IMZ16_RS10220 (WP_193439951.1, 378 aa)
- AcpP, Acyl carrier protein (COG0236): IMZ16_RS04765 (WP_193440701.1, 79 aa), IMZ16_RS07675 (WP_193439563.1, 84 aa)
